A KEGG organism pathway
Organism: Komagataeibacter nataicola (Prokaryotes > Bacteria > Alphaproteobacteria > Komagataeibacter)
Genes are placed on KEGG's reference pathway by orthology. The organism may not use every step.

Reactions:
1D-myo-Inositol 3-phosphate => myo-Inositol. 1D-myo-Inositol 3-phosphate + H2O <=> myo-Inositol + Orthophosphate (R01187, EC 3.1.3.25). Catalysed by myo-inositol-1(or 4)-monophosphatase: B0W47_08065, B0W47_14875.
1-Phosphatidyl-D-myo-inositol => Inositol 1-phosphate. 1-Phosphatidyl-D-myo-inositol + H2O <=> Inositol 1-phosphate + 1,2-Diacyl-sn-glycerol (R03332, EC 3.1.4.3). Catalysed by phospholipase C: B0W47_01890.
Inositol 1-phosphate => myo-Inositol. Inositol 1-phosphate + H2O <=> myo-Inositol + Orthophosphate (R01185, EC 3.1.3.25). Catalysed by myo-inositol-1(or 4)-monophosphatase: B0W47_08065, B0W47_14875.
Glycerone phosphate => D-Glyceraldehyde 3-phosphate. D-Glyceraldehyde 3-phosphate <=> Glycerone phosphate (R01015, EC 5.3.1.1). Catalysed by triosephosphate isomerase (TIM): B0W47_03420.
myo-Inositol 4-phosphate => myo-Inositol. myo-Inositol 4-phosphate + H2O <=> myo-Inositol + Orthophosphate (R01186, EC 3.1.3.25). Catalysed by myo-inositol-1(or 4)-monophosphatase: B0W47_08065, B0W47_14875.

Name of this pathway: Inositol phosphate metabolism - Komagataeibacter nataicola
KEGG pathway kna00562
Class: Metabolism > Carbohydrate metabolism
